Autophagy - yeast - Trichophyton benhamiae
KEGG pathway abe04138
Organism: Trichophyton benhamiae (Eukaryotes > Fungi > Ascomycetes > Eurotiomycetes)
The steps and any description are KEGG's general ones. This genome's genes are matched to them by orthology.
Class: Cellular Processes > Transport and catabolism

[Interactions and regulation (reference wiring, genes placed by orthology)]
  ARB_07694 [KRAS]/ARB_03033 [KRAS] activates ARB_06644 [PKA]/ARB_00580 [PKA].
  ARB_06644 [PKA]/ARB_00580 [PKA] indirectly inhibits ARB_00361 [ULK2] and ARB_05271 [ATG13] by phosphorylation.
  ARB_05271 [ATG13] activates ARB_07435 [ATG9], ARB_00361 [ULK2] and ARB_04728 [ATG17].
  ARB_00361 [ULK2] activates ARB_07435 [ATG9] and ARB_07530 [ATG2] by phosphorylation.
  ARB_07530 [ATG2] activates ARB_07435 [ATG9] and ARB_03108 [WIPI1_2].
  ARB_07435 [ATG9] binds ARB_01857 [ATG27] and ARB_02891 [ATG11].
  ARB_07435 [ATG9] activates ARB_03108 [WIPI1_2].
  ARB_04728 [ATG17] activates ARB_07435 [ATG9].
  ARB_03447 [RAPTOR] binds ARB_05798 [MTOR].
  ARB_07996 [MLST8] binds ARB_05798 [MTOR].
  The complex of ARB_00361 [ULK2] + ARB_02579 [SNF1] + ARB_00173 [SAK1] activates ARB_02579 [SNF1] by phosphorylation.
  ARB_02579 [SNF1] indirectly activates ARB_00361 [ULK2].
  ARB_03611 [ACTR2] group (ARB_03611 [ACTR2], ARB_03073 [ACTR3], ARB_05686 [ARPC5], ARB_01986 [ARPC4], ARB_00997 [ARPC1A_B], ARB_00191 [ARPC2]) activates ARB_02891 [ATG11].
  ARB_07490 [SPT]/ARB_04343 [SPT] inhibits the complex of ARB_03447 [RAPTOR] + ARB_05798 [MTOR] + ARB_07996 [MLST8].
  The complex of ARB_03447 [RAPTOR] + ARB_05798 [MTOR] + ARB_07996 [MLST8] activates ARB_05435 [SCH9] by phosphorylation.
  The complex of ARB_03447 [RAPTOR] + ARB_05798 [MTOR] + ARB_07996 [MLST8] inhibits ARB_05271 [ATG13] by phosphorylation.
  ARB_05435 [SCH9] inhibits ARB_03641 [RIM15].
  The complex of ARB_07116 [EIF2AK4] + ARB_05709 [EIF2S1] + ARB_03447 [RAPTOR] + ARB_05798 [MTOR] + ARB_07996 [MLST8] inhibits ARB_07116 [EIF2AK4] by phosphorylation.
  ARB_07116 [EIF2AK4] activates ARB_05709 [EIF2S1] by phosphorylation.
  The complex of ARB_04358 [IGBP1] + ARB_03447 [RAPTOR] + ARB_05798 [MTOR] + ARB_07996 [MLST8] + ARB_02777 [PPP2C] activates ARB_04358 [IGBP1] by phosphorylation.
  ARB_04358 [IGBP1] activates ARB_02777 [PPP2C].
  ARB_02777 [PPP2C] indirectly inhibits ARB_00361 [ULK2] by dephosphorylation.
  ARB_07678 [TIPRL] inhibits ARB_04358 [IGBP1].
  ARB_06563 [BECN] binds ARB_06637 [PIK3C3].
  ARB_06637 [PIK3C3] activates 1-Phosphatidyl-D-myo-inositol by phosphorylation.
  ARB_03060 [IPMK] indirectly inhibits 1-Phosphatidyl-1D-myo-inositol 3-phosphate.
  1-Phosphatidyl-1D-myo-inositol 3-phosphate activates ARB_03108 [WIPI1_2].
  ARB_06332 [PIK3R4] activates ARB_06637 [PIK3C3].
  ARB_05638 [MTMR6_7_8] activates 1-Phosphatidyl-1D-myo-inositol 3-phosphate by dephosphorylation.
  ARB_02719 [IP6K] indirectly inhibits 1-Phosphatidyl-1D-myo-inositol 3-phosphate.
  ARB_02632 [ATG7] activates apg12 and ARB_04224 [GABARAP].
  ARB_01434 [ATG5] binds apg12.
  The complex of apg12 + ARB_01434 [ATG5] indirectly activates ARB_04224 [GABARAP].
  The complex of apg12 + ARB_01434 [ATG5] activates ARB_07097 [ATG3].
  ARB_07097 [ATG3] activates ARB_04224 [GABARAP].
  ARB_02553 [ATG4] activates ARB_04224 [GABARAP].
  ARB_02553 [ATG4] inhibits the complex of Phosphatidylethanolamine + ARB_04224 [GABARAP].

[Genes]
  ARB_07694: hypothetical protein [K07827]
  ARB_03033: hypothetical protein [K07827]
  ARB_06644: hypothetical protein [K04345; EC 2.7.11.11]
  ARB_00580: hypothetical protein [K04345; EC 2.7.11.11]
  ARB_00173: serine/threonine protein kinase, putative [K21157; EC 2.7.11.1]
  ARB_02579: hypothetical protein [K12761; EC 2.7.11.1]
  ARB_00361: hypothetical protein [K08269; EC 2.7.11.1]
  ARB_05271: autophagy protein Atg13, putative [K08331]
  ARB_04728: hypothetical protein [K08329]
  ARB_07435: hypothetical protein [K17907]
  ARB_07530: autophagy regulatory protein Atg2, putative [K17906]
  ARB_03108: hypothetical protein [K17908]
  ARB_01857: autophagy protein Atg27, putative [K21141]
  ARB_02891: Taz1-interacting factor 1 (TAF1), putative [K08330]
  ARB_03611: hypothetical protein [K17260]
  ARB_03073: hypothetical protein [K18584]
  ARB_00997: hypothetical protein [K05757]
  ARB_00191: hypothetical protein [K05758]
  ARB_01986: hypothetical protein [K05755]
  ARB_05686: hypothetical protein [K05754]
  ARB_05435: hypothetical protein [K19800; EC 2.7.11.1]
  ARB_07490: hypothetical protein [K00654; EC 2.3.1.50]
  ARB_04343: serine palmitoyltransferase 1, putative [K00654; EC 2.3.1.50]
  ARB_03447: hypothetical protein [K07204]
  ARB_05798: hypothetical protein [K07203; EC 2.7.11.1]
  ARB_07996: hypothetical protein [K08266]
  ARB_04358: hypothetical protein [K17606]
  ARB_02777: hypothetical protein [K04382; EC 3.1.3.16]
  ARB_07678: hypothetical protein [K17607]
  ARB_03641: hypothetical protein [K12767; EC 2.7.11.36]
  ARB_07116: hypothetical protein [K16196; EC 2.7.11.1]
  ARB_05709: hypothetical protein [K03237]
  ARB_01280: hypothetical protein [K06655; EC 2.7.11.22]
  ARB_01484: G1/S-specific cyclin Pcl5, putative [K21197]
  ARB_04224: hypothetical protein [K08341]
  ARB_06563: hypothetical protein [K08334]
  ARB_06332: hypothetical protein [K08333; EC 2.7.11.1]
  ARB_06637: hypothetical protein [K00914; EC 2.7.1.137]
  ARB_03060: arginine metabolism regulation protein iii [K00915; EC 2.7.1.140, 2.7.1.151]
  ARB_02719: inositol hexaphosphate kinase KCS1, putative [K07756; EC 2.7.4.21]
  ARB_05638: hypothetical protein [K18083; EC 3.1.3.64, 3.1.3.95]
  apg12 (ARB_05297): autophagy associated protein Atg12 [K08336]
  ARB_02632: hypothetical protein [K08337]
  ARB_01434: autophagy protein Apg5, putative [K08339]
  ARB_07097: hypothetical protein [K08343]
  ARB_02553: autophagy cysteine endopeptidase Atg4, putative [K08342; EC 3.4.22.-]
  ARB_03458: hypothetical protein [K08502]
  ARB_02267: hypothetical protein [K08493]
  ARB_05962: hypothetical protein [K08516]
  ARB_07749: hypothetical protein [K06027; EC 3.6.4.6]
  ARB_04855: hypothetical protein [K15296]
  ARB_04992: hypothetical protein [K20195]
  ARB_02723: hypothetical protein [K20179]
  ARB_03358: hypothetical protein [K20180]
  ARB_04070: hypothetical protein [K20181]
  ARB_04421: hypothetical protein [K20182]
  ARB_01813: hypothetical protein [K20177]
  ARB_04518: hypothetical protein [K20178]
  ARB_00663: hypothetical protein [K20183]
  ARB_05396: hypothetical protein [K20184]
  ARB_04128: hypothetical protein [K12479]
  ARB_02919: hypothetical protein [K01381; EC 3.4.23.25]
  ARB_00777: hypothetical protein [K01336; EC 3.4.21.48, 3.4.21.-]
  ARB_01495: alkaline serine protease Alp1, subtilisin-like protease SUB2 [K01336; EC 3.4.21.48, 3.4.21.-]
  ARB_06528: hypothetical protein [K17900; EC 3.1.1.3]
  ARB_05819: hypothetical protein [K06902]
  ARB_01086: amino acid transporter, putative [K14209]
